L-arginine biosynthesis in Rhodopirellula bahusiensis

Class: Amino-acid biosynthesis. Proteins placed by automatic annotation (unreviewed entries).

Sub-pathway: N(2)-acetyl-L-ornithine from L-glutamate
Step 1 of 4: amino-acid N-acetyltransferase (EC 2.3.1.1); glutamate N-acetyltransferase (EC 2.3.1.35). Genes: argJ (CEE69_16940, A0A2G1W4S3)
  L-glutamate + acetyl-CoA = N-acetyl-L-glutamate + CoA + H(+) [RHEA:24292]
  N(2)-acetyl-L-ornithine + L-glutamate = N-acetyl-L-glutamate + L-ornithine [RHEA:15349]
Step 2 of 4: acetylglutamate kinase (EC 2.7.2.8). Genes: argB (CEE69_09390, A0A2G1W9T0)
  N-acetyl-L-glutamate + ATP = N-acetyl-L-glutamyl 5-phosphate + ADP [RHEA:14629]
Step 3 of 4: N-acetyl-gamma-glutamyl-phosphate reductase (EC 1.2.1.38). Genes: argC (CEE69_29580, A0A2G1VY61)
  N-acetyl-L-glutamate 5-semialdehyde + phosphate + NADP(+) = N-acetyl-L-glutamyl 5-phosphate + NADPH + H(+) [RHEA:21588]

Sub-pathway: carbamoyl phosphate from bicarbonate
Step 1 of 1: carbamoyl-phosphate synthase (glutamine-hydrolyzing) (EC 6.3.5.5). Genes: carA (CEE69_13755, A0A2G1W7D8)
  hydrogencarbonate + L-glutamine + 2 ATP + H2O = carbamoyl phosphate + L-glutamate + 2 ADP + phosphate + 2 H(+) [RHEA:18633]
  L-glutamine + H2O = L-glutamate + NH4(+) [RHEA:15889]
Step 1 of 1: carbamoyl-phosphate synthase (glutamine-hydrolyzing) (EC 6.3.5.5); carbamoyl-phosphate synthase (ammonia) (EC 6.3.4.16). Genes: carB (CEE69_21730, A0A2G1W288)
  hydrogencarbonate + L-glutamine + 2 ATP + H2O = carbamoyl phosphate + L-glutamate + 2 ADP + phosphate + 2 H(+) [RHEA:18633]
  hydrogencarbonate + NH4(+) + 2 ATP = carbamoyl phosphate + 2 ADP + phosphate + 2 H(+) [RHEA:18029]

Sub-pathway: L-arginine from L-ornithine and carbamoyl phosphate
Step 2 of 3: argininosuccinate synthase (EC 6.3.4.5). Genes: argG (CEE69_10720, A0A2G1W9G1)
  L-citrulline + L-aspartate + ATP = 2-(N(omega)-L-arginino)succinate + AMP + diphosphate + H(+) [RHEA:10932]
Step 3 of 3: argininosuccinate lyase (EC 4.3.2.1). Genes: argH (CEE69_29040, A0A2G1VZJ8)
  2-(N(omega)-L-arginino)succinate = fumarate + L-arginine [RHEA:24020]
